Trehalose biosynthesis in Halalkalicoccus paucihalophilus

Class: Glycan biosynthesis. Proteins placed by automatic annotation (unreviewed entries).

Member: trehalose-phosphatase (EC 3.1.3.12). Genes: tpsp_2 (HAPAU_25160, A0A151ADU2)
  alpha,alpha-trehalose 6-phosphate + H2O = alpha,alpha-trehalose + phosphate [RHEA:23420]
